L-phenylalanine degradation in Knoellia koreensis

Class: Amino-acid degradation. Proteins placed by automatic annotation (unreviewed entries).

Other members. Genes: fahA (HJG52_09195, A0A849HG81)
